Regulon: Sopen03g028980 targets
Species: Solanum pennellii
Database: PlantRegMap
Method: promoter scan with the factor's binding motif, no further support

Genes with the motif in their promoter (303):
Sopen01g016560, Sopen07g021610, Sopen09g029860, Sopen02g033860, Sopen01g032180, Sopen03g035470, Sopen08g018240, Sopen12g024230, Sopen12g017260, Sopen04g030710, Sopen02g028620, Sopen06g003050, Sopen11g027180, Sopen09g028790, Sopen02g015130, Sopen01g050020, Sopen05g002520, Sopen01g042820, Sopen06g021560, Sopen01g006510, Sopen06g024000, Sopen07g033120, Sopen12g030720, Sopen02g031140, Sopen11g015750,
Sopen03g030680, Sopen07g022730, Sopen08g003550, Sopen03g032720, Sopen03g033610, Sopen06g024270, Sopen08g018370, Sopen06g023070, Sopen01g016530, Sopen09g018340, Sopen03g015850, Sopen10g012960, Sopen11g016240, Sopen00g012980, Sopen12g012380, Sopen07g002750, Sopen10g033370, Sopen05g015200, Sopen02g037790, Sopen08g018180, Sopen06g019980, Sopen05g009600, Sopen03g037040, Sopen06g024880, Sopen02g023730,
Sopen07g024940, Sopen06g031410, Sopen10g035800, Sopen09g034160, Sopen02g029430, Sopen11g011320, Sopen06g026620, Sopen01g041520, Sopen10g002970, Sopen10g005910, Sopen09g009670, Sopen04g018200, Sopen02g014350, Sopen02g021470, Sopen10g011920, Sopen06g026720, Sopen02g016420, Sopen07g024100, Sopen12g003320, Sopen11g002120, Sopen10g022630, Sopen08g011730, Sopen09g028590, Sopen09g030140, Sopen07g024870,
Sopen09g027890, Sopen03g033600, Sopen04g006850, Sopen03g019270, Sopen01g040610, Sopen07g003620, Sopen08g011500, Sopen05g029680, Sopen08g011320, Sopen00g013540, Sopen04g032860, Sopen03g017790, Sopen11g028560, Sopen12g034140, Sopen10g035560, Sopen09g016530, Sopen01g018130, Sopen01g039850, Sopen04g002130, Sopen05g006410, Sopen07g021270, Sopen03g036550, Sopen07g001850, Sopen03g035750, Sopen09g014090,
Sopen04g007590, Sopen02g017100, Sopen01g015750, Sopen04g011160, Sopen01g033860, Sopen05g020820, Sopen10g005890, Sopen04g031680, Sopen10g029620, Sopen09g001850, Sopen03g041650, Sopen03g029530, Sopen05g003910, Sopen07g026410, Sopen07g002090, Sopen12g028560, Sopen08g001750, Sopen02g035520, Sopen09g026520, Sopen01g053240, Sopen12g020970, Sopen08g027920, Sopen02g015570, Sopen07g005000, Sopen01g009180,
Sopen09g033700, Sopen05g017610, Sopen11g007570, Sopen01g029790, Sopen09g031640, Sopen11g001890, Sopen09g021000, Sopen11g016620, Sopen09g007020, Sopen04g010990, Sopen12g002870, Sopen09g032730, Sopen04g031670, Sopen03g002430, Sopen08g025430, Sopen03g037150, Sopen01g043220, Sopen02g024400, Sopen07g016640, Sopen03g038100, Sopen04g002480, Sopen06g015140, Sopen01g033670, Sopen09g005350, Sopen03g002530,
Sopen09g021510, Sopen08g027850, Sopen10g001290, Sopen03g039630, Sopen09g026050, Sopen02g024500, Sopen02g012240, Sopen01g006010, Sopen10g012460, Sopen02g036270, Sopen03g034110, Sopen01g043510, Sopen01g041760, Sopen03g038480, Sopen04g005640, Sopen01g030770, Sopen01g003700, Sopen09g002860, Sopen03g028060, Sopen07g025280, Sopen09g004560, Sopen05g032470, Sopen02g010050, Sopen09g017990, Sopen10g024850,
Sopen06g014210, Sopen07g004430, Sopen04g009740, Sopen02g034560, Sopen02g028680, Sopen05g005920, Sopen09g023150, Sopen11g027630, Sopen08g026770, Sopen06g014540, Sopen02g037360, Sopen09g005460, Sopen02g024200, Sopen08g030590, Sopen02g023580, Sopen08g030650, Sopen09g028950, Sopen01g001210, Sopen12g003020, Sopen07g008320, Sopen03g013390, Sopen05g034890, Sopen06g012840, Sopen04g029700, Sopen06g021910,
Sopen08g021330, Sopen06g013720, Sopen06g015170, Sopen06g001270, Sopen06g030420, Sopen08g005430, Sopen05g005630, Sopen09g005550, Sopen01g048380, Sopen12g025580, Sopen12g029810, Sopen07g002220, Sopen11g020780, Sopen09g005470, Sopen11g013010, Sopen06g008660, Sopen11g007070, Sopen08g022630, Sopen09g001790, Sopen12g024480, Sopen12g017590, Sopen03g036960, Sopen06g019660, Sopen01g016520, Sopen01g044520,
Sopen08g011340, Sopen12g022560, Sopen12g022130, Sopen08g006410, Sopen02g025720, Sopen11g027370, Sopen10g013800, Sopen03g023870, Sopen03g040520, Sopen01g040800, Sopen02g029820, Sopen12g034150, Sopen06g003280, Sopen05g033460, Sopen06g026730, Sopen10g001570, Sopen01g040740, Sopen07g034070, Sopen01g006530, Sopen07g024560, Sopen03g027900, Sopen12g029140, Sopen02g029800, Sopen11g022070, Sopen07g003810,
Sopen05g030410, Sopen11g028030, Sopen10g032590, Sopen01g025830, Sopen04g010330, Sopen11g007310, Sopen02g016180, Sopen07g022360, Sopen11g006410, Sopen03g026520, Sopen03g016320, Sopen10g029370, Sopen09g005400, Sopen06g003010, Sopen01g029410, Sopen12g018130, Sopen08g011520, Sopen07g005990, Sopen08g015970, Sopen12g001090, Sopen01g039790, Sopen08g006270, Sopen09g019530, Sopen07g012990, Sopen03g027970,
Sopen01g046310, Sopen09g015900, Sopen08g005210, Sopen03g026930, Sopen06g001540, Sopen09g030090, Sopen12g030460, Sopen06g031400, Sopen01g007710, Sopen09g004620, Sopen04g022950, Sopen01g027210, Sopen04g001930, Sopen07g024030, Sopen07g005080, Sopen01g038900, Sopen05g003110, Sopen01g039940, Sopen04g001890, Sopen00g009400, Sopen11g030010, Sopen01g041490, Sopen08g004980, Sopen12g021390, Sopen01g003180,
Sopen02g023860, Sopen01g049490, Sopen10g034110
